MapMan bin: RNA biosynthesis > RNA polymerase II-dependent transcription > transcription co-activation > SAGA complex > SPT recruitment module > component SPT20/ADA5
Species: Zostera marina
Database: MapMan bin assignment (PLAZA 5.0)
Identifier: 15.3.4.3.3.3
Parent bin: RNA biosynthesis > RNA polymerase II-dependent transcription > transcription co-activation > SAGA complex > SPT recruitment module

Genes assigned to this bin (1):
- Zosma01g30780
